Organism: Maudiozyma barnettii. Proteins placed by automatic annotation (unreviewed entries).

Member: glutathione gamma-glutamate hydrolase (EC 3.4.19.13); gamma-glutamyltransferase (EC 2.3.2.2). Genes: KABA2_07S05808 (A0A8H2ZL66)
  glutathione + H2O = L-cysteinylglycine + L-glutamate [RHEA:28807]
  an N-terminal (5-L-glutamyl)-[peptide] + an alpha-amino acid = 5-L-glutamyl amino acid + an N-terminal L-alpha-aminoacyl-[peptide] [RHEA:23904]
  an S-substituted glutathione + H2O = an S-substituted L-cysteinylglycine + L-glutamate [RHEA:59468]

Pathway: glutathione metabolism (sulfur metabolism) in Maudiozyma barnettii.
